MapMan bin: Lipid metabolism > phytosterol metabolism > phytosterol homeostasis
Species: Marchantia polymorpha
Database: MapMan bin assignment (MapMan store resource 538)
Identifier: 5.5.5
Parent bin: Lipid metabolism > phytosterol metabolism
Child terms with annotated genes: Lipid metabolism > phytosterol metabolism > phytosterol homeostasis > regulatory protein (HISE1) (1)

Lipid metabolism > phytosterol metabolism > phytosterol homeostasis > regulatory protein (HISE1) (1):
- mapoly0014s0041
